L-leucine biosynthesis in Citreimonas salinaria

Class: Amino-acid biosynthesis. Proteins placed by automatic annotation (unreviewed entries).

Sub-pathway: L-leucine from 3-methyl-2-oxobutanoate
Step 1 of 4: 2-isopropylmalate synthase (EC 2.3.3.13). Genes: leuA (SAMN05444340_11413, A0A1H3LQL5)
  3-methyl-2-oxobutanoate + acetyl-CoA + H2O = (2S)-2-isopropylmalate + CoA + H(+) [RHEA:21524]
Step 2 of 4: 3-isopropylmalate dehydratase (EC 4.2.1.33). Genes: leuD (SAMN05444340_101206, A0A1H3F5G8), leuC (SAMN05444340_101208, A0A1H3F809)
  (2R,3S)-3-isopropylmalate = (2S)-2-isopropylmalate [RHEA:32287]
Step 3 of 4: 3-isopropylmalate dehydrogenase (EC 1.1.1.85). Genes: leuB (SAMN05444340_101202, A0A1H3F7L3)
  (2R,3S)-3-isopropylmalate + NAD(+) = 4-methyl-2-oxopentanoate + CO2 + NADH [RHEA:32271]
Step 4 of 4: branched-chain-amino-acid transaminase (EC 2.6.1.42). Genes: ilvE (SAMN05444340_10729, A0A1H3JGY2)
  L-isoleucine + 2-oxoglutarate = (S)-3-methyl-2-oxopentanoate + L-glutamate [RHEA:24801]
  L-valine + 2-oxoglutarate = 3-methyl-2-oxobutanoate + L-glutamate [RHEA:24813]
  L-leucine + 2-oxoglutarate = 4-methyl-2-oxopentanoate + L-glutamate [RHEA:18321]
